Pathway: Naphthalene degradation - Thermotomaculum hydrothermale
KEGG pathway thyd00626
Organism: Thermotomaculum hydrothermale (Prokaryotes > Bacteria > Acidobacteriota > Thermotomaculum)
Projected from a reference pathway through KEGG orthologs, so not all of it need apply to this organism.
Class: Metabolism > Xenobiotics biodegradation and metabolism

Reactions
- 1-Hydroxymethylnaphthalene => 1-Naphthaldehyde. 1-Hydroxymethylnaphthalene + NAD+ <=> 1-Naphthaldehyde + NADH + H+ (R06917, EC 1.1.1.1). Catalysed by acetaldehyde dehydrogenase / alcohol dehydrogenase: TTHT_1726.
- (2-Naphthyl)methanol => 2-Naphthaldehyde. (2-Naphthyl)methanol + NAD+ <=> 2-Naphthaldehyde + NADH + H+ (R06927, EC 1.1.1.1). Catalysed by acetaldehyde dehydrogenase / alcohol dehydrogenase: TTHT_1726.
